Organism: Kalmanozyma brasiliensis GHG001. Proteins placed by automatic annotation (unreviewed entries).

Member: acyl-CoA oxidase (EC 1.3.3.6). Genes: PSEUBRA_SCAF8g02183 (V5EPE8), PSEUBRA_SCAF25g01052 (V5EUK0), PSEUBRA_SCAF12g01815 (V5EZE4)
  a 2,3-saturated acyl-CoA + O2 = a (2E)-enoyl-CoA + H2O2 [RHEA:38959]

Pathway: peroxisomal fatty acid beta-oxidation (lipid metabolism) in Kalmanozyma brasiliensis GHG001.
